Protoheme biosynthesis in Leptothrix cholodnii SP-6

Class: Porphyrin-containing compound metabolism. Proteins placed by automatic annotation (unreviewed entries).

Sub-pathway: protoheme from protoporphyrin-IX
Step 1 of 1: protoporphyrin ferrochelatase (EC 4.98.1.1); coproporphyrin ferrochelatase (EC 4.99.1.9). Genes: hemH (Lcho_2565, B1Y6J4)
  heme b + 2 H(+) = protoporphyrin IX + Fe(2+) [RHEA:22584]
  Fe-coproporphyrin III + 2 H(+) = coproporphyrin III + Fe(2+) [RHEA:49572]

Not placed at a step:
Other members. Genes: Lcho_0767 (B1Y163)
